5-phospho-alpha-D-ribose 1-diphosphate biosynthesis in Dyella choica

Class: Metabolic intermediate biosynthesis. Proteins placed by automatic annotation (unreviewed entries).

Sub-pathway: 5-phospho-alpha-D-ribose 1-diphosphate from D-ribose 5-phosphate (route I)
Step 1 of 1: ribose-phosphate diphosphokinase (EC 2.7.6.1). Genes: prs (EKH80_21455, A0A3S0Q253)
  D-ribose 5-phosphate + ATP = 5-phospho-alpha-D-ribose 1-diphosphate + AMP + H(+) [RHEA:15609]

Sub-pathway: 5-phospho-alpha-D-ribose 1-diphosphate from D-ribose 5-phosphate (route II)
Step 3 of 3: ribose 1,5-bisphosphate phosphokinase (EC 2.7.4.23). Genes: phnN (EKH80_10190, A0A3S0RKT9)
  alpha-D-ribose 1,5-bisphosphate + ATP = 5-phospho-alpha-D-ribose 1-diphosphate + ADP [RHEA:20109]
